Organism: Colobus angolensis palliatus. Proteins placed by automatic annotation (unreviewed entries).

Other members. Genes: ENSCANG00000041136.1 (A0A2K5K1C7)

Pathway: DNA replication (genetic information processing) in Colobus angolensis palliatus.
